Vitamins and Cofactor Biosynthesis in Pseudomonas saudiphocaensis 20 BN
Subsystem of EMBL GEMs Pseudomonas saudiphocaensis 20 BN, a genome-scale metabolic model of Pseudomonas saudiphocaensis 20 BN. It holds 5 reactions and 3 genes.
The model file names no subsystems; reactions are grouped by the subsystem or pathway that their identifiers have in BiGG, VMH, KEGG or MetaCyc, so a group may be only a fragment of its pathway.

1. Acyl Carrier Protein Synthase, EC 3.6.1.-
   CoA + H2O => 2 H+ + Pantetheine 4'-phosphate + Adenosine 3',5'-bisphosphate  (cytosol)
   Genes: WP_037026120.1

2. Hydroxymethylpyrimidine kinase (CTP)
   4-Amino-5-hydroxymethyl-2-methylpyrimidine + CTP => 4-Amino-2-methyl-5-phosphomethylpyrimidine + CDP + H+  (cytosol)
   Genes: WP_037023830.1

3. Hydroxymethylpyrimidine kinase (UTP)
   4-Amino-5-hydroxymethyl-2-methylpyrimidine + UTP => 4-Amino-2-methyl-5-phosphomethylpyrimidine + H+ + UDP  (cytosol)
   Genes: WP_037023830.1

4. Hydroxymethylpyrimidine kinase (GTP)
   4-Amino-5-hydroxymethyl-2-methylpyrimidine + GTP => 4-Amino-2-methyl-5-phosphomethylpyrimidine + GDP + H+  (cytosol)
   Genes: WP_037023830.1

5. Phosphopantothenate-cysteine ligase, EC 6.3.2.5
   D-4'-Phosphopantothenate + CTP + L-Cysteine => N-((R)-4-Phosphopantothenoyl)-L-cysteine + CDP + H+ + Phosphate  (cytosol)
   Genes: WP_037025278.1